MapMan bin: Cell wall organisation > hemicellulose > xylan > modification and degradation > xylan O-acetyltransferase (XOAT)
Species: Glycine max
Database: MapMan bin assignment (PLAZA 5.0)
Identifier: 21.2.2.2.2
Parent bin: Cell wall organisation > hemicellulose > xylan > modification and degradation

Genes assigned to this bin (16):
LOC100777555 LOC100782397 LOC100785571 LOC100785578 LOC100785597 LOC100785873 LOC100785941 LOC100789158 LOC100789678 LOC100789791 LOC100789919 LOC100790014 LOC100792755 LOC100804200 LOC100807879 LOC100816250
